EMBL GEMs Nocardia otitidiscaviarum NBRC 14405: Membrane Lipid Metabolism
Organism: Nocardia otitidiscaviarum NBRC 14405
51 reactions and 35 genes.
The model file names no subsystems; reactions are grouped by the subsystem or pathway that their identifiers have in BiGG, VMH, KEGG or MetaCyc, so a group may be only a fragment of its pathway.

- Butanoyl-CoA + FAD <=> Crotonoyl-CoA + FADH2 in the cytosol. Acyl-CoA dehydrogenase (butanoyl-CoA) (EC 1.3.99.3), encoded by FOH10_RS04875 or WP_039809548.1 or WP_039812019.1 or WP_039812029.1 or WP_039812236.1 or WP_039815481.1 or WP_039817268.1 or WP_039818073.1.
- (S)-3-Hydroxybutanoyl-CoA <=> Crotonoyl-CoA + H2O in the cytosol. 3-hydroxyacyl-CoA dehydratase (3-hydroxybutanoyl-CoA) (EC 4.2.1.55), encoded by FOH10_RS29030 or WP_039809066.1 or WP_039810252.1 or WP_039810630.1 or WP_039812022.1 or WP_039815434.1 or WP_039816280.1.
- FAD + Hexanoyl-CoA (n-C6:0CoA) <=> FADH2 + Trans-Hex-2-enoyl-CoA in the cytosol. Acyl-CoA dehydrogenase (hexanoyl-CoA) (EC 1.3.99.3), encoded by FOH10_RS04875 or WP_039809548.1 or WP_039812019.1 or WP_039812029.1 or WP_039812236.1 or WP_039815481.1 or WP_039817268.1 or WP_039818073.1.
- (S)-3-Hydroxyhexanoyl-CoA <=> H2O + Trans-Hex-2-enoyl-CoA in the cytosol. 3-hydroxyacyl-CoA dehydratase (3-hydroxyhexanoyl-CoA) (EC 4.2.1.74), encoded by FOH10_RS29030 or WP_039809066.1 or WP_039810252.1 or WP_039810630.1 or WP_039812022.1 or WP_039815434.1 or WP_039816831.1 or WP_039817269.1.
- FAD + Octanoyl-CoA (n-C8:0CoA) <=> FADH2 + Trans-Oct-2-enoyl-CoA in the cytosol. Acyl-CoA dehydrogenase (octanoyl-CoA) (EC 1.3.99.3), encoded by FOH10_RS04875 or WP_039809548.1 or WP_039812019.1 or WP_039812029.1 or WP_039812236.1 or WP_039815481.1 or WP_039817268.1 or WP_039818073.1.
- (S)-3-Hydroxyoctanoyl-CoA <=> H2O + Trans-Oct-2-enoyl-CoA in the cytosol. 3-hydroxyacyl-CoA dehydratase (3-hydroxyoctanoyl-CoA) (EC 4.2.1.74), encoded by FOH10_RS29030 or WP_039809066.1 or WP_039810252.1 or WP_039810630.1 or WP_039812022.1 or WP_039815434.1 or WP_039816831.1 or WP_039817269.1.
- Dodecanoyl-CoA (n-C12:0CoA) + FAD => Trans-Dodec-2-enoyl-CoA + FADH2 in the cytosol. Acyl-CoA dehydrogenase (dodecanoyl-CoA) (EC 1.3.99.3), encoded by FOH10_RS04875 or WP_039809548.1 or WP_039812019.1 or WP_039812029.1 or WP_039812236.1 or WP_039815481.1 or WP_039817268.1 or WP_039818073.1.
- (S)-3-Hydroxydodecanoyl-CoA <=> Trans-Dodec-2-enoyl-CoA + H2O in the cytosol. 3-hydroxyacyl-CoA dehydratase (3-hydroxydodecanoyl-CoA) (EC 4.2.1.74), encoded by FOH10_RS29030 or WP_039809066.1 or WP_039810252.1 or WP_039810630.1 or WP_039812022.1 or WP_039815434.1.
- FAD + Tetradecanoyl-CoA (n-C14:0CoA) <=> FADH2 + Trans-Tetradec-2-enoyl-CoA in the cytosol. Acyl-CoA dehydrogenase (tetradecanoyl-CoA) (EC 1.3.99.3), encoded by FOH10_RS04875 or WP_039809548.1 or WP_039812019.1 or WP_039812029.1 or WP_039812236.1 or WP_039815481.1 or WP_039817268.1 or WP_039818073.1.
- Tetradecenoyl-CoA (n-C14:1CoA) <=> Trans-Tetradec-2-enoyl-CoA in the cytosol. 3-cis-2-trans-enoyl-CoA isomerase (EC 5.3.3.8), encoded by FOH10_RS29030 or WP_039809066.1 or WP_039810252.1 or WP_039812022.1 or WP_039815434.1.
- (S)-3-Hydroxytetradecanoyl-CoA <=> H2O + Trans-Tetradec-2-enoyl-CoA in the cytosol. 3-hydroxyacyl-CoA dehydratase (3-hydroxytetradecanoyl-CoA) (EC 4.2.1.74), encoded by FOH10_RS29030 or WP_039809066.1 or WP_039810252.1 or WP_039810630.1 or WP_039812022.1 or WP_039815434.1 or WP_039816831.1 or WP_039817269.1.
- FAD + Stearoyl-CoA (n-C18:0CoA) <=> FADH2 + Trans-Octadec-2-enoyl-CoA in the cytosol. Acyl-CoA dehydrogenase (octadecanoyl-CoA), encoded by FOH10_RS04875 or WP_039809548.1 or WP_039812019.1 or WP_039812029.1 or WP_039812236.1 or WP_039815481.1 or WP_039817268.1 or WP_039818073.1.
- Octadecenoyl-CoA (n-C18:1CoA) <=> Trans-Octadec-2-enoyl-CoA in the cytosol. 3-cis-2-trans-enoyl-CoA isomerase (EC 5.3.3.8), encoded by FOH10_RS29030 or WP_039809066.1 or WP_039810252.1 or WP_039812022.1 or WP_039815434.1.
- (S)-3-Hydroxyoctadecanoyl-CoA <=> H2O + Trans-Octadec-2-enoyl-CoA in the cytosol. 3-hydroxyacyl-CoA dehydratase (3-hydroxyoctadecanoyl-CoA) (EC 4.2.1.134), encoded by FOH10_RS29030 or WP_039809066.1 or WP_039810252.1 or WP_039812022.1 or WP_039815434.1.
- Hexadecenoyl-CoA (n-C16:1CoA) <=> Trans-Hexadec-2-enoyl-CoA in the cytosol. 3-cis-2-trans-enoyl-CoA isomerase (EC 5.3.3.8), encoded by FOH10_RS29030 or WP_039809066.1 or WP_039810252.1 or WP_039812022.1 or WP_039815434.1.
- FAD + Palmitoyl-CoA (n-C16:0CoA) <=> FADH2 + Trans-Hexadec-2-enoyl-CoA in the cytosol. Acyl-CoA dehydrogenase (hexadecanoyl-CoA) (EC 1.3.99.3), encoded by FOH10_RS04875 or WP_039809548.1 or WP_039812019.1 or WP_039812029.1 or WP_039812236.1 or WP_039815481.1 or WP_039817268.1 or WP_039818073.1.
- (S)-3-Hydroxyhexadecanoyl-CoA <=> H2O + Trans-Hexadec-2-enoyl-CoA in the cytosol. 3-hydroxyacyl-CoA dehydratase (3-hydroxyhexadecanoyl-CoA) (EC 4.2.1.74), encoded by FOH10_RS29030 or WP_039809066.1 or WP_039810252.1 or WP_039810630.1 or WP_039812022.1 or WP_039815434.1 or WP_039816831.1 or WP_039817269.1.
- 2 Acetyl-CoA <=> Acetoacetyl-CoA + CoA in the cytosol. Acetyl-CoA C-acetyltransferase (EC 2.3.1.9), encoded by FOH10_RS25950 or WP_039810712.1 or WP_039814274.1 or WP_039816691.1 or FOH10_RS02285 or WP_039817390.1 or WP_081592117.1.
- Acetoacetyl-CoA + H+ + NADH <=> (S)-3-Hydroxybutanoyl-CoA + NAD+ in the cytosol. 3-hydroxyacyl-CoA dehydrogenase (acetoacetyl-CoA) (EC 1.1.1.35), encoded by WP_039810252.1 or WP_039817307.1 or WP_039818925.1.
- (S)-3-Hydroxybutanoyl-CoA + NAD+ => Acetoacetyl-CoA + H+ + NADH in the cytosol. 3-hydroxyacyl-CoA dehydrogenase (acetoacetyl-CoA) (EC 1.1.1.35), encoded by WP_039810252.1 or WP_039815267.1.
- Acetoacetyl-CoA + CoA => 2 Acetyl-CoA in the cytosol. 3-ketoacyl-CoA thiolase (EC 2.3.1.9), encoded by WP_039814274.1 or WP_039816691.1 or FOH10_RS02285.
- Acetyl-CoA + Butanoyl-CoA <=> 3-Oxohexanoyl-CoA + CoA in the cytosol. Acetyl-CoA C-acyltransferase (butanoyl-CoA) (r) (EC 2.3.1.9), encoded by WP_039814274.1 or WP_039816691.1 or FOH10_RS02285 or WP_039817390.1.
- 3-Oxohexanoyl-CoA + H+ + NADH <=> (S)-3-Hydroxyhexanoyl-CoA + NAD+ in the cytosol. 3-hydroxyacyl-CoA dehydrogenase (3-oxohexanoyl-CoA) (EC 1.1.1.35), encoded by WP_039810252.1 or WP_039817307.1 or WP_039818925.1.
- (S)-3-Hydroxyhexanoyl-CoA + NAD+ => 3-Oxohexanoyl-CoA + H+ + NADH in the cytosol. 3-hydroxyacyl-CoA dehydrogenase (3-oxohexanoyl-CoA) (EC 1.1.1.35), encoded by WP_039810252.1 or WP_039815267.1.
- Acetyl-CoA + Hexanoyl-CoA (n-C6:0CoA) <=> 3-Oxooctanoyl-CoA + CoA in the cytosol. Acetyl-CoA C-acyltransferase (hexanoyl-CoA) (r) (EC 2.3.1.9), encoded by WP_039814274.1 or WP_039816691.1 or FOH10_RS02285.
- 3-Oxooctanoyl-CoA + H+ + NADH <=> (S)-3-Hydroxyoctanoyl-CoA + NAD+ in the cytosol. 3-hydroxyacyl-CoA dehydrogenase (3-oxooctanoyl-CoA) (EC 1.1.1.35), encoded by WP_039810252.1 or WP_039817307.1 or WP_039818925.1.
- (S)-3-Hydroxyoctanoyl-CoA + NAD+ => 3-Oxooctanoyl-CoA + H+ + NADH in the cytosol. 3-hydroxyacyl-CoA dehydrogenase (3-oxooctanoyl-CoA) (EC 1.1.1.35), encoded by WP_039810252.1 or WP_039815267.1.
- Acetyl-CoA + Octanoyl-CoA (n-C8:0CoA) <=> 3-Oxodecanoyl-CoA + CoA in the cytosol. Acetyl-CoA C-acyltransferase (octanoyl-CoA) (r) (EC 2.3.1.9), encoded by WP_039814274.1 or WP_039816691.1 or FOH10_RS02285.
- 3-Oxodecanoyl-CoA + H+ + NADH <=> (S)-3-Hydroxydecanoyl-CoA + NAD+ in the cytosol. 3-hydroxyacyl-CoA dehydrogenase (3-oxodecanoyl-CoA) (EC 1.1.1.35), encoded by WP_039810252.1 or WP_039817307.1 or WP_039818925.1.
- (S)-3-Hydroxydecanoyl-CoA <=> Trans-Dec-2-enoyl-CoA + H2O in the cytosol. 3-hydroxyacyl-CoA dehydratase (3-hydroxydecanoyl-CoA) (EC 4.2.1.74), encoded by FOH10_RS29030 or WP_039809066.1 or WP_039810252.1 or WP_039810630.1 or WP_039812022.1 or WP_039815434.1 or WP_039816831.1 or WP_039817269.1.
- Decanoyl-CoA (n-C10:0CoA) + FAD <=> Trans-Dec-2-enoyl-CoA + FADH2 in the cytosol. Acyl-CoA dehydrogenase (decanoyl-CoA) (EC 1.3.99.3), encoded by FOH10_RS04875 or WP_039809548.1 or WP_039812019.1 or WP_039812029.1 or WP_039812236.1 or WP_039815481.1 or WP_039817268.1 or WP_039818073.1.
- (S)-3-Hydroxydecanoyl-CoA + NAD+ => 3-Oxodecanoyl-CoA + H+ + NADH in the cytosol. 3-hydroxyacyl-CoA dehydrogenase (3-oxodecanoyl-CoA) (EC 1.1.1.35), encoded by WP_039810252.1 or WP_039815267.1.
- Acetyl-CoA + Dodecanoyl-CoA (n-C12:0CoA) <=> 3-Oxotetradecanoyl-CoA + CoA in the cytosol. Acetyl-CoA C-acyltransferase (dodecanoyl-CoA) (r) (EC 2.3.1.9), encoded by WP_039814274.1 or WP_039816691.1 or FOH10_RS02285.
- 3-Oxotetradecanoyl-CoA + H+ + NADH <=> (S)-3-Hydroxytetradecanoyl-CoA + NAD+ in the cytosol. 3-hydroxyacyl-CoA dehydrogenase (3-oxotetradecanoyl-CoA) (EC 1.1.1.35), encoded by WP_039810252.1 or WP_039817307.1 or WP_039818925.1.
- (S)-3-Hydroxytetradecanoyl-CoA + NAD+ => 3-Oxotetradecanoyl-CoA + H+ + NADH in the cytosol. 3-hydroxyacyl-CoA dehydrogenase (3-oxotetradecanoyl-CoA) (EC 1.1.1.35), encoded by WP_039810252.1 or WP_039815267.1.
- Acetyl-CoA + Tetradecanoyl-CoA (n-C14:0CoA) <=> 3-Oxohexadecanoyl-CoA + CoA in the cytosol. Acetyl-CoA C-acyltransferase (tetradecanoyl-CoA) (r) (EC 2.3.1.9), encoded by WP_039814274.1 or WP_039816691.1 or FOH10_RS02285.
- 3-Oxohexadecanoyl-CoA + H+ + NADH <=> (S)-3-Hydroxyhexadecanoyl-CoA + NAD+ in the cytosol. 3-hydroxyacyl-CoA dehydrogenase (3-oxohexadecanoyl-CoA) (EC 1.1.1.35), encoded by WP_039810252.1 or WP_039817307.1 or WP_039818925.1.
- (S)-3-Hydroxyhexadecanoyl-CoA + NAD+ => 3-Oxohexadecanoyl-CoA + H+ + NADH in the cytosol. 3-hydroxyacyl-CoA dehydrogenase (3-oxohexadecanoyl-CoA) (EC 1.1.1.35), encoded by WP_039810252.1 or WP_039815267.1.
- 3-Oxooctadecanoyl-CoA + CoA <=> Acetyl-CoA + Palmitoyl-CoA (n-C16:0CoA) in the cytosol. Acetyl-CoA acyltransferase (hexadecanoyl-CoA), (r), encoded by WP_039814274.1 or WP_039816691.1 or FOH10_RS02285.
- Acetyl-CoA + ATP + Bicarbonate => ADP + H+ + Malonyl-CoA + Phosphate in the cytosol. Acetyl-CoA carboxylase (EC 6.4.1.2), encoded by WP_039809395.1 and FOH10_RS25495.
- Acyl carrier protein + Malonyl-CoA <=> CoA + Malonyl-[acyl-carrier protein] in the cytosol. Malonyl-CoA-ACP transacylase (EC 2.3.1.86), encoded by WP_029932677.1.
- Acetyl-ACP + H+ + Malonyl-[acyl-carrier protein] => Acyl carrier protein + Acetoacetyl-ACP + CO2 in the cytosol. Beta-ketoacyl-ACP synthase (EC 2.3.1.86), encoded by WP_039814770.1 or WP_039817637.1 or WP_081592536.1.
- Acyl carrier protein + Acetyl-CoA <=> Acetyl-ACP + CoA in the cytosol. Acetyl-CoA ACP transacylase (EC 2.3.1.86), encoded by WP_039817637.1 or WP_081592536.1.
- Acetyl-CoA + H+ + Malonyl-[acyl-carrier protein] => Acetoacetyl-ACP + CO2 + CoA in the cytosol. Beta-ketoacyl-ACP synthase (2) (EC 2.3.1.180), encoded by WP_039817637.1 or WP_081592392.1 or WP_081592536.1.
- Dodecanoyl-ACP (n-C12:0ACP) + 2 H+ + Malonyl-[acyl-carrier protein] + NADPH => (R)-3-Hydroxytetradecanoyl-[acyl-carrier protein] + Acyl carrier protein + CO2 + NADP+ in the cytosol. 3-hydroxy-myristoyl-ACP synthesis, encoded by WP_039812367.1 and WP_081592536.1.
- H+ + Malonyl-[acyl-carrier protein] => Acetyl-ACP + CO2 in the cytosol. Malonyl-ACP decarboxylase (EC 4.1.1.87), encoded by WP_039814770.1 or WP_039817637.1 or WP_081592536.1.
- 3-Oxododecanoyl-CoA + CoA => Acetyl-CoA + Decanoyl-CoA (n-C10:0CoA) in the cytosol. Acetyl-CoA C-acyltransferase (decanoyl-CoA) (r) (EC 2.3.1.9), encoded by WP_039814274.1 or WP_039816691.1 or FOH10_RS02285.
- 3-Oxododecanoyl-CoA + H+ + NADH <=> (S)-3-Hydroxydodecanoyl-CoA + NAD+ in the cytosol. 3-hydroxyacyl-CoA dehydrogenase (3-oxododecanoyl-CoA) (EC 1.1.1.35), encoded by WP_039810252.1 or WP_039817307.1 or WP_039818925.1.
- (S)-3-Hydroxydodecanoyl-CoA + NAD+ => 3-Oxododecanoyl-CoA + H+ + NADH in the cytosol. 3-hydroxyacyl-CoA dehydrogenase (3-oxododecanoyl-CoA) (EC 1.1.1.35), encoded by WP_039810252.1 or WP_039815267.1.
- 3-Oxooctadecanoyl-CoA + H+ + NADH <=> (S)-3-Hydroxyoctadecanoyl-CoA + NAD+ in the cytosol. 3-hydroxyacyl-CoA dehydrogenase (3-oxooctadecanoyl-CoA), peroxisomal (EC 1.1.1.35), encoded by WP_039810252.1 or WP_039817307.1 or WP_039818925.1.
- (S)-3-Hydroxyoctadecanoyl-CoA + NAD+ => 3-Oxooctadecanoyl-CoA + H+ + NADH in the cytosol. 3-hydroxyacyl-CoA dehydrogenase (3-oxooctadecanoyl-CoA) (EC 1.1.1.35), encoded by WP_039810252.1.

Genes: FOH10_RS25950, WP_039810712.1, WP_039814274.1, WP_039816691.1, FOH10_RS02285, WP_039817390.1, WP_081592117.1, WP_039809395.1, FOH10_RS25495, FOH10_RS04875, WP_039809548.1, WP_039812019.1, WP_039812029.1, WP_039812236.1, WP_039815481.1, WP_039817268.1, WP_039818073.1, WP_039817637.1, WP_081592536.1, FOH10_RS29030, WP_039809066.1, WP_039810252.1, WP_039812022.1, WP_039815434.1, WP_039810630.1, WP_039816280.1, WP_039816831.1, WP_039817269.1, WP_039817307.1, WP_039818925.1, WP_039815267.1, WP_039814770.1, WP_081592392.1, WP_039812367.1, WP_029932677.1